Pathway: Polyketide sugar unit biosynthesis - Shewanella khirikhana
KEGG pathway skh00523
Organism: Shewanella khirikhana (Prokaryotes > Bacteria > other Gammaproteobacteria > Shewanella)
Derived from the reference map by orthology, which does not show that the pathway is active here.
Class: Metabolism > Metabolism of terpenoids and polyketides

[dTDP-L-Rha biosynthesis, Glc-1P => dTDP-L-Rha (module M00793, complete in this genome)]
Step 1: D-Glucose 1-phosphate => dTDP-glucose. dTTP + D-Glucose 1-phosphate <=> Diphosphate + dTDP-glucose (R02328, EC 2.7.7.24). Catalysed by glucose-1-phosphate thymidylyltransferase: rmlA2 (STH12_02005).
Step 2: dTDP-glucose => dTDP-4-oxo-6-deoxy-D-glucose. dTDP-glucose <=> dTDP-4-oxo-6-deoxy-D-glucose + H2O (R06513, EC 4.2.1.46). Catalysed by dTDP-glucose 4,6-dehydratase: rffG (STH12_02006).
Step 3: dTDP-4-oxo-6-deoxy-D-glucose <=> dTDP-4-dehydro-beta-L-rhamnose (R06514, EC 5.1.3.13). Catalysed by dTDP-4-dehydrorhamnose 3,5-epimerase: rmlC (STH12_02003).
Step 4: dTDP-4-dehydro-beta-L-rhamnose => dTDP-L-rhamnose. dTDP-L-rhamnose + NADP+ <=> dTDP-4-dehydro-beta-L-rhamnose + NADPH + H+ (R02777, EC 1.1.1.133). Catalysed by dTDP-4-dehydrorhamnose reductase: rmlD (STH12_02004).

[Modules complete in this genome]
  dTDP-L-Rha biosynthesis, Glc-1P => dTDP-L-Rha (M00793)
